Solute transport > carrier-mediated transport > IT superfamily
Manihot esculenta, MapMan bin assignment (MapMan store resource 540)

Identifier: 24.2.7
Parent bin: Solute transport > carrier-mediated transport
Child terms with annotated genes: Solute transport > carrier-mediated transport > IT superfamily > DASS family (5); Solute transport > carrier-mediated transport > IT superfamily > putative silicon efflux transporter (LSI2) (3); Solute transport > carrier-mediated transport > IT superfamily > proton:sodium cation antiporter (NHD) (1); Solute transport > carrier-mediated transport > IT superfamily > phosphate transporter (PHO) (8)

Solute transport > carrier-mediated transport > IT superfamily > DASS family (5):
- LOC110625306 (dicarboxylate transporter 2.1, chloroplastic)
- manes.s012800
- LOC110619856 (dicarboxylate transporter 2.1, chloroplastic)
- LOC110617703 (dicarboxylate transporter 1, chloroplastic)
- LOC110631409 (dicarboxylate transporter 1, chloroplastic)

Solute transport > carrier-mediated transport > IT superfamily > putative silicon efflux transporter (LSI2) (3):
LOC110600248, LOC110617800, LOC110618325

Solute transport > carrier-mediated transport > IT superfamily > proton:sodium cation antiporter (NHD) (1):
LOC110619283

Solute transport > carrier-mediated transport > IT superfamily > phosphate transporter (PHO) (8):
LOC110600886 LOC110609757 LOC110612002 LOC110615066 LOC110617707 LOC110618660 LOC110622831 LOC110623783
